Pathway: Phenylalanine metabolism - Martelella sp. AD-3
KEGG pathway maad00360
Organism: Martelella sp. AD-3 (Prokaryotes > Bacteria > Alphaproteobacteria > Martelella)
Derived from the reference map by orthology, which does not show that the pathway is active here.
Class: Metabolism > Amino acid metabolism

## Phenylacetate degradation, phenylaxetate => acetyl-CoA/succinyl-CoA (module M00878, partly present)
1. Phenylacetic acid => Phenylacetyl-CoA. ATP + Phenylacetic acid + CoA <=> AMP + Diphosphate + Phenylacetyl-CoA (R02539, EC 6.2.1.30). Catalysed by phenylacetate-CoA ligase: AZF01_20700.
2. Phenylacetyl-CoA => 2-(1,2-Epoxy-1,2-dihydrophenyl)acetyl-CoA. Phenylacetyl-CoA + Oxygen + NADPH + H+ <=> 2-(1,2-Epoxy-1,2-dihydrophenyl)acetyl-CoA + H2O + NADP+ (R09838, EC 1.14.13.149). Catalysed by ring-1,2-phenylacetyl-CoA epoxidase subunit PaaA: AZF01_18890, AZF01_18865; ring-1,2-phenylacetyl-CoA epoxidase subunit PaaB: paaB (AZF01_18885); ring-1,2-phenylacetyl-CoA epoxidase subunit PaaC: AZF01_18880; ring-1,2-phenylacetyl-CoA epoxidase subunit PaaD: AZF01_18875; ring-1,2-phenylacetyl-CoA epoxidase subunit PaaE: AZF01_18870.
3. 2-(1,2-Epoxy-1,2-dihydrophenyl)acetyl-CoA <=> 2-Oxepin-2(3H)-ylideneacetyl-CoA (R09837, EC 5.3.3.18). Catalysed by 2-(1,2-epoxy-1,2-dihydrophenyl)acetyl-CoA isomerase: AZF01_20710.
4. 2-Oxepin-2(3H)-ylideneacetyl-CoA => 3-Oxo-5,6-dehydrosuberyl-CoA semialdehyde. 2-Oxepin-2(3H)-ylideneacetyl-CoA + H2O <=> 3-Oxo-5,6-dehydrosuberyl-CoA semialdehyde (R09836, EC 3.3.2.12). Catalysed by oxepin-CoA hydrolase / 3-oxo-5,6-dehydrosuberyl-CoA semialdehyde dehydrogenase: AZF01_18860.
5. 3-Oxo-5,6-dehydrosuberyl-CoA semialdehyde => 3-Oxo-5,6-dehydrosuberyl-CoA. 3-Oxo-5,6-dehydrosuberyl-CoA semialdehyde + NADP+ + H2O <=> 3-Oxo-5,6-dehydrosuberyl-CoA + NADPH + H+ (R09820, EC 1.2.1.91). Catalysed by oxepin-CoA hydrolase / 3-oxo-5,6-dehydrosuberyl-CoA semialdehyde dehydrogenase: AZF01_18860.
6. 3-Oxo-5,6-dehydrosuberyl-CoA => 5-Carboxy-2-pentenoyl-CoA. 3-Oxo-5,6-dehydrosuberyl-CoA + CoA <=> 5-Carboxy-2-pentenoyl-CoA + Acetyl-CoA (R09839, EC 2.3.1.223). Catalysed by 2-(1,2-epoxy-1,2-dihydrophenyl)acetyl-CoA isomerase: AZF01_20710.
7. 5-Carboxy-2-pentenoyl-CoA => (3S)-3-Hydroxyadipyl-CoA. Reaction R06942. No gene is listed for this step.
8. (3S)-3-Hydroxyadipyl-CoA => 3-Oxoadipyl-CoA. (3S)-3-Hydroxyadipyl-CoA + NAD+ <=> 3-Oxoadipyl-CoA + NADH + H+ (R06941, EC 1.1.1.157). Catalysed by 3-hydroxybutyryl-CoA dehydrogenase: AZF01_17495, AZF01_14190.
9. 3-Oxoadipyl-CoA => Succinyl-CoA. Reaction R00829. No gene is listed for this step.

## Trans-cinnamate degradation, trans-cinnamate => acetyl-CoA (module M00545, partly present)
1. trans-Cinnamate => cis-3-(3-Carboxyethenyl)-3,5-cyclohexadiene-1,2-diol. trans-Cinnamate + Oxygen + NADH + H+ <=> cis-3-(3-Carboxyethenyl)-3,5-cyclohexadiene-1,2-diol + NAD+ (R06783, EC 1.14.12.19). Catalysed by 3-phenylpropionate/trans-cinnamate dioxygenase ferredoxin reductase component: AZF01_13530, AZF01_18330, AZF01_20395.
2. cis-3-(3-Carboxyethenyl)-3,5-cyclohexadiene-1,2-diol => trans-2,3-Dihydroxycinnamate. Reaction R06785. No gene is listed for this step.
3. From the substrate of step 1: trans-Cinnamate => trans-3-Hydroxycinnamate. Reaction R06781. No gene is listed for this step.
4. trans-3-Hydroxycinnamate => trans-2,3-Dihydroxycinnamate. trans-3-Hydroxycinnamate + Oxygen + NADH + H+ <=> trans-2,3-Dihydroxycinnamate + H2O + NAD+ (R06787, EC 1.14.13.127). Catalysed by 3-(3-hydroxy-phenyl)propionate hydroxylase: AZF01_22265.
5. trans-2,3-Dihydroxycinnamate => 2-Hydroxy-6-ketononatrienedioate. Reaction R06788. No gene is listed for this step.
6. 2-Hydroxy-6-ketononatrienedioate => 2-Hydroxy-2,4-pentadienoate. Reaction R06789. No gene is listed for this step.
7. 2-Hydroxy-2,4-pentadienoate => 4-Hydroxy-2-oxopentanoate. 2-Hydroxy-2,4-pentadienoate + H2O <=> 4-Hydroxy-2-oxopentanoate (R02601, EC 4.2.1.80). Catalysed by 2-keto-4-pentenoate hydratase: AZF01_08285.
8. 4-Hydroxy-2-oxopentanoate => Acetaldehyde. Acetaldehyde + Pyruvate <=> 4-Hydroxy-2-oxopentanoate (R00750, EC 4.1.3.39). Catalysed by 4-hydroxy 2-oxovalerate aldolase: AZF01_08275.
9. Acetaldehyde <=> Acetyl-CoA. Acetaldehyde + CoA + NAD+ <=> Acetyl-CoA + NADH + H+ (R00228, EC 1.2.1.10). Catalysed by acetaldehyde dehydrogenase: AZF01_08280.

## Further reactions
- 3-(3-Hydroxyphenyl)propanoic acid => 3-(2,3-Dihydroxyphenyl)propanoate. 3-(3-Hydroxyphenyl)propanoic acid + Oxygen + NADH + H+ <=> 3-(2,3-Dihydroxyphenyl)propanoate + H2O + NAD+ (R06786, EC 1.14.13.127). Catalysed by 3-(3-hydroxy-phenyl)propionate hydroxylase: AZF01_22265.
- Phenylpropanoate => cis-3-(Carboxy-ethyl)-3,5-cyclo-hexadiene-1,2-diol. Phenylpropanoate + Oxygen + NADH + H+ <=> cis-3-(Carboxy-ethyl)-3,5-cyclo-hexadiene-1,2-diol + NAD+ (R06782, EC 1.14.12.19). Catalysed by 3-phenylpropionate/trans-cinnamate dioxygenase ferredoxin reductase component: AZF01_13530, AZF01_18330, AZF01_20395.
- Phenylacetyl-CoA => Phenylacetic acid. Phenylacetyl-CoA + H2O <=> Phenylacetic acid + CoA (R09840, EC 3.1.2.-). Catalysed by acyl-CoA thioesterase: AZF01_20705.
- Phenylpyruvate <=> L-Phenylalanine. L-Phenylalanine + 2-Oxoglutarate <=> Phenylpyruvate + L-Glutamate (R00694, EC 2.6.1.1, 2.6.1.9). Catalysed by aspartate aminotransferase: AZF01_04655; histidinol-phosphate aminotransferase: AZF01_01420, AZF01_11975.
- Phenylacetaldehyde <=> Phenylacetic acid. Phenylacetaldehyde + NAD+ + H2O <=> Phenylacetic acid + NADH + H+ (R02536, EC 1.2.1.39). Catalysed by phenylacetaldehyde dehydrogenase: AZF01_21445.
- D-Phenylalanine <=> Phenylpyruvate. D-Phenylalanine + 2-Oxoglutarate <=> Phenylpyruvate + D-Glutamate (R01582, EC 2.6.1.21). Catalysed by D-alanine transaminase: AZF01_20945.
- 2-Phenylacetamide => Phenylacetic acid. 2-Phenylacetamide + H2O <=> Phenylacetic acid + Ammonia (R02540, EC 3.5.1.4). Catalysed by amidase: AZF01_03285, AZF01_04440, AZF01_21490.
